Type V secretion system in Candidatus Eisenbacteria bacterium

Genome GCA_020349905.1 (Other_Bacteria); 1 of 4 orthologous groups present.

- TamB, Autotransporter translocation and assembly protein TamB (COG2911): JSW03_06030 (UCF77674.1, 1308 aa)
Not found in this genome: FhaC (COG2831), Hia (COG5295), EstA (COG5571)
